Organism: Smittium megazygosporum. Proteins placed by automatic annotation (unreviewed entries).

Sub-pathway: sulfite from sulfate
Step 2 of 3: adenylyl-sulfate kinase (EC 2.7.1.25). Genes: BB560_002350 (A0A2T9ZF31)
  adenosine 5'-phosphosulfate + ATP = 3'-phosphoadenylyl sulfate + ADP + H(+) [RHEA:24152]

Pathway: hydrogen sulfide biosynthesis (sulfur metabolism) in Smittium megazygosporum.
